Biotin metabolism - Tenacibaculum dicentrarchi
KEGG pathway tdi00780
Organism: Tenacibaculum dicentrarchi (Prokaryotes > Bacteria > Bacteroidota > Tenacibaculum)
Genes are placed on KEGG's reference pathway by orthology. The organism may not use every step.
Class: Metabolism > Metabolism of cofactors and vitamins

Biotin biosynthesis, pimeloyl-ACP/CoA => biotin (module M00123, complete in this genome)
Step 1: Pimeloyl-[acyl-carrier protein] => 8-Amino-7-oxononanoate. Pimeloyl-[acyl-carrier protein] + L-Alanine <=> 8-Amino-7-oxononanoate + Acyl-carrier protein + CO2 (R10124, EC 2.3.1.47). Catalysed by 8-amino-7-oxononanoate synthase: AUW17_01285.
Step 2: New starting compound: Pimeloyl-CoA => 8-Amino-7-oxononanoate. Pimeloyl-CoA + L-Alanine <=> 8-Amino-7-oxononanoate + CoA + CO2 (R03210, EC 2.3.1.47). Catalysed by 8-amino-7-oxononanoate synthase: AUW17_01285.
Step 3: 8-Amino-7-oxononanoate => 7,8-Diaminononanoate. S-Adenosyl-L-methionine + 8-Amino-7-oxononanoate <=> S-Adenosyl-4-methylthio-2-oxobutanoate + 7,8-Diaminononanoate (R03231, EC 2.6.1.62). Catalysed by adenosylmethionine---8-amino-7-oxononanoate aminotransferase: AUW17_01270.
Step 4: 7,8-Diaminononanoate => Dethiobiotin. ATP + 7,8-Diaminononanoate + CO2 <=> ADP + Orthophosphate + Dethiobiotin (R03182, EC 6.3.3.3). Catalysed by dethiobiotin synthetase: AUW17_01275.
Step 5: Dethiobiotin => Biotin. Dethiobiotin + Sulfur donor + 2 S-Adenosyl-L-methionine + 2 e- + 2 H+ <=> Biotin + 2 L-Methionine + 2 5'-Deoxyadenosine (R01078, EC 2.8.1.6). Catalysed by biotin synthase: AUW17_01255.

Pimeloyl-ACP biosynthesis, BioC-BioH pathway, malonyl-ACP => pimeloyl-ACP (module M00572, partly present)
Step 1: Malonyl-[acyl-carrier protein] => Malonyl-[acp] methyl ester. Reaction R09543. No gene is listed for this step.
Step 2: Malonyl-[acp] methyl ester => 3-Ketoglutaryl-[acp] methyl ester. Malonyl-[acp] methyl ester + Malonyl-[acyl-carrier protein] <=> 3-Ketoglutaryl-[acp] methyl ester + CO2 + Acyl-carrier protein (R10115, EC 2.3.1.179). Catalysed by 3-oxoacyl-[acyl-carrier-protein] synthase II: AUW17_11290, AUW17_01265.
Step 3: 3-Ketoglutaryl-[acp] methyl ester => 3-Hydroxyglutaryl-[acp] methyl ester. 3-Ketoglutaryl-[acp] methyl ester + NADPH + H+ <=> 3-Hydroxyglutaryl-[acp] methyl ester + NADP+ (R10116, EC 1.1.1.100). Catalysed by 3-oxoacyl-[acyl-carrier protein] reductase: AUW17_06010.
Step 4: 3-Hydroxyglutaryl-[acp] methyl ester => Enoylglutaryl-[acp] methyl ester. Reaction R10117. No gene is listed for this step.
Step 5: Enoylglutaryl-[acp] methyl ester => Glutaryl-[acp] methyl ester. Enoylglutaryl-[acp] methyl ester + NADPH + H+ <=> Glutaryl-[acp] methyl ester + NADP+ (R10118, EC 1.3.1.10). Catalysed by enoyl-[acyl-carrier protein] reductase I: AUW17_07550.
Step 6: Glutaryl-[acp] methyl ester => 3-Ketopimeloyl-[acp] methyl ester. Glutaryl-[acp] methyl ester + Malonyl-[acyl-carrier protein] <=> 3-Ketopimeloyl-[acp] methyl ester + CO2 + Acyl-carrier protein (R10119, EC 2.3.1.179). Catalysed by 3-oxoacyl-[acyl-carrier-protein] synthase II: AUW17_11290, AUW17_01265.
Step 7: 3-Ketopimeloyl-[acp] methyl ester => 3-Hydroxypimeloyl-[acp] methyl ester. 3-Ketopimeloyl-[acp] methyl ester + NADPH + H+ <=> 3-Hydroxypimeloyl-[acp] methyl ester + NADP+ (R10120, EC 1.1.1.100). Catalysed by 3-oxoacyl-[acyl-carrier protein] reductase: AUW17_06010.
Step 8: 3-Hydroxypimeloyl-[acp] methyl ester => Enoylpimeloyl-[acp] methyl ester. Reaction R10121. No gene is listed for this step.
Step 9: Enoylpimeloyl-[acp] methyl ester => Pimeloyl-[acyl-carrier protein] methyl ester. Enoylpimeloyl-[acp] methyl ester + NADPH + H+ <=> Pimeloyl-[acyl-carrier protein] methyl ester + NADP+ (R10122, EC 1.3.1.10). Catalysed by enoyl-[acyl-carrier protein] reductase I: AUW17_07550.
Step 10: Pimeloyl-[acyl-carrier protein] methyl ester => Pimeloyl-[acyl-carrier protein]. Reaction R09725. No gene is listed for this step.

Further reactions
  8-Amino-7-(carboxyamino)nonanoate => Dethiobiotin. 8-Amino-7-(carboxyamino)nonanoate + ATP <=> Dethiobiotin + ADP + Orthophosphate (R12934, EC 6.3.3.3). Catalysed by dethiobiotin synthetase: AUW17_01275.
  Biotin => Biotinyl-5'-AMP. ATP + Biotin <=> Diphosphate + Biotinyl-5'-AMP (R01074, EC 6.3.4.15). Catalysed by BirA family transcriptional regulator, biotin operon repressor / biotin---[acetyl-CoA-carboxylase] ligase: AUW17_08950.
  Biotinyl-5'-AMP => Holo-[carboxylase]. Biotinyl-5'-AMP + Apo-[carboxylase] <=> AMP + Holo-[carboxylase] (R05145, EC 6.3.4.15). Catalysed by BirA family transcriptional regulator, biotin operon repressor / biotin---[acetyl-CoA-carboxylase] ligase: AUW17_08950.

Modules complete in this genome
  Biotin biosynthesis, pimeloyl-ACP/CoA => biotin (M00123)
